Organism: Sphingomonas dokdonensis. Proteins placed by automatic annotation (unreviewed entries).

Sub-pathway: N(2)-acetyl-L-ornithine from L-glutamate
Step 1 of 4: amino-acid N-acetyltransferase (EC 2.3.1.1); glutamate N-acetyltransferase (EC 2.3.1.35). Genes: argJ (SPDO_09420, A0A245ZWF8)
  L-glutamate + acetyl-CoA = N-acetyl-L-glutamate + CoA + H(+) [RHEA:24292]
  N(2)-acetyl-L-ornithine + L-glutamate = N-acetyl-L-glutamate + L-ornithine [RHEA:15349]
Step 2 of 4: acetylglutamate kinase (EC 2.7.2.8). Genes: argB (SPDO_27020, A0A245ZGJ7)
  N-acetyl-L-glutamate + ATP = N-acetyl-L-glutamyl 5-phosphate + ADP [RHEA:14629]
Step 3 of 4: N-acetyl-gamma-glutamyl-phosphate reductase (EC 1.2.1.38). Genes: argC (SPDO_00820, A0A245ZTY6)
  N-acetyl-L-glutamate 5-semialdehyde + phosphate + NADP(+) = N-acetyl-L-glutamyl 5-phosphate + NADPH + H(+) [RHEA:21588]
Step 4 of 4: acetylornithine transaminase (EC 2.6.1.11). Genes: argD (SPDO_06100, A0A245ZVF2)
  N(2)-acetyl-L-ornithine + 2-oxoglutarate = N-acetyl-L-glutamate 5-semialdehyde + L-glutamate [RHEA:18049]

Sub-pathway: carbamoyl phosphate from bicarbonate
Step 1 of 1: carbamoyl-phosphate synthase (glutamine-hydrolyzing) (EC 6.3.5.5). Genes: carA (SPDO_16030, A0A245ZPD4)
  hydrogencarbonate + L-glutamine + 2 ATP + H2O = carbamoyl phosphate + L-glutamate + 2 ADP + phosphate + 2 H(+) [RHEA:18633]
  L-glutamine + H2O = L-glutamate + NH4(+) [RHEA:15889]
Step 1 of 1: carbamoyl-phosphate synthase (glutamine-hydrolyzing) (EC 6.3.5.5); carbamoyl-phosphate synthase (ammonia) (EC 6.3.4.16). Genes: carB (SPDO_16050, A0A245ZPD1)
  hydrogencarbonate + L-glutamine + 2 ATP + H2O = carbamoyl phosphate + L-glutamate + 2 ADP + phosphate + 2 H(+) [RHEA:18633]
  hydrogencarbonate + NH4(+) + 2 ATP = carbamoyl phosphate + 2 ADP + phosphate + 2 H(+) [RHEA:18029]

Sub-pathway: L-arginine from L-ornithine and carbamoyl phosphate
Step 2 of 3: argininosuccinate synthase (EC 6.3.4.5). Genes: argG (SPDO_16940, A0A245ZPL0)
  L-citrulline + L-aspartate + ATP = 2-(N(omega)-L-arginino)succinate + AMP + diphosphate + H(+) [RHEA:10932]
Step 3 of 3: argininosuccinate lyase (EC 4.3.2.1). Genes: argH1 (SPDO_12770, A0A245ZNE8)
  2-(N(omega)-L-arginino)succinate = fumarate + L-arginine [RHEA:24020]

Pathway: L-arginine biosynthesis (amino-acid biosynthesis) in Sphingomonas dokdonensis.
